Multi-process regulation > circadian clock system > evening element regulation > Evening Complex (EC)
Pisum sativum, MapMan bin assignment (PLAZA 5.0)

Identifier: 27.1.6.3
Parent bin: Multi-process regulation > circadian clock system > evening element regulation
Child terms with annotated genes: Multi-process regulation > circadian clock system > evening element regulation > Evening Complex (EC) > component LUX (1); Multi-process regulation > circadian clock system > evening element regulation > Evening Complex (EC) > component ELF3 (5); Multi-process regulation > circadian clock system > evening element regulation > Evening Complex (EC) > component ELF4 (4)

Multi-process regulation > circadian clock system > evening element regulation > Evening Complex (EC) > component LUX (1):
- Psat7g211480

Multi-process regulation > circadian clock system > evening element regulation > Evening Complex (EC) > component ELF3 (5):
Psat0s304g0040, Psat2g058720, Psat4g192520, Psat5g037560, Psat7g126680

Multi-process regulation > circadian clock system > evening element regulation > Evening Complex (EC) > component ELF4 (4):
Psat1g135320 Psat4g017320 Psat4g182560 Psat5g128480
